Protein lipoylation via endogenous pathway in Labilibaculum filiforme

Class: Protein modification. Proteins placed by automatic annotation (unreviewed entries).

Sub-pathway: protein N(6)-(lipoyl)lysine from octanoyl-[acyl-carrier-protein]
Step 1 of 2: lipoyl(octanoyl) transferase (EC 2.3.1.181). Genes: lipB (BZG02_02290, A0A2N3I6A2)
  octanoyl-[ACP] + L-lysyl-[protein] = N(6)-octanoyl-L-lysyl-[protein] + holo-[ACP] + H(+) [RHEA:17665]
Step 2 of 2: lipoyl synthase (EC 2.8.1.8). Genes: lipA (BZG02_02295, A0A2N3I6C8)
  [[Fe-S] cluster scaffold protein carrying a second [4Fe-4S](2+) cluster] + N(6)-octanoyl-L-lysyl-[protein] + 2 oxidized [2Fe-2S]-[ferredoxin] + 2 S-adenosyl-L-methionine + 4 H(+) = [[Fe-S] cluster scaffold protein] + N(6)-[(R)-dihydrolipoyl]-L-lysyl-[protein] + 4 Fe(3+) + 2 hydrogen sulfide + 2 5'-deoxyadenosine + 2 L-methionine + 2 reduced [2Fe-2S]-[ferredoxin] [RHEA:16585]
